SCPEP1
Organism: Homo sapiens
Evidence: text mining, prediction, high-throughput screens or automatic expansion of pathway diagrams; not curated as such by hand
Identifier: Q9HB40
Protein name: Retinoid-inducible serine carboxypeptidase

Text-mined or predicted regulation:
1. Transcription factors without a cited paper, each regulates transcription of SCPEP1: BACH2 [ReMap, DoRothEA confidence D]; CTCF, EGR1, ESR1, FOXA1, GATA3, HNF4A, SPI1, STAT1, TAL1, TFAP2C, ZNF263 [PAZAR, DoRothEA confidence D]